Organism: Saccharum spontaneum
Source: MapMan bin assignment (PLAZA 5.0)

Genes assigned to this bin (13):
Sspon.03G0017580-1A, Sspon.03G0017580-2B, Sspon.03G0017590-3D, Sspon.03G0033730-1B, Sspon.04G0000780-1A, Sspon.04G0000780-1P, Sspon.04G0000780-2B, Sspon.05G0007310-1A, Sspon.05G0007310-2B, Sspon.05G0007310-3C, Sspon.07G0011040-1T, Sspon.07G0011040-2B, Sspon.07G0011040-3C

MapMan bin: Protein modification > phosphorylation > TKL protein kinase superfamily > protein kinase (Extensin)
Identifier: 18.4.1.18
Parent bin: Protein modification > phosphorylation > TKL protein kinase superfamily
